# DNA damage response > DNA repair polymerase activities > DNA polymerase eta (POLH)

Organism: Beta vulgaris
Source: MapMan bin assignment (PLAZA 5.0)

Genes assigned to this bin (1):
- EL10Ac7g17242

Identifier: 14.2.1
Parent bin: DNA damage response > DNA repair polymerase activities
